Myo-inositol biosynthesis in Exophiala xenobiotica

Class: Polyol metabolism. Proteins placed by automatic annotation (unreviewed entries).

Sub-pathway: myo-inositol from D-glucose 6-phosphate
Step 1 of 2: inositol-3-phosphate synthase (EC 5.5.1.4). Genes: PV05_01779 (A0A0D2DHB6)
  D-glucose 6-phosphate = 1D-myo-inositol 3-phosphate [RHEA:10716]
Step 2 of 2: inositol-phosphate phosphatase (EC 3.1.3.25). Genes: PV05_10493 (A0A0D2CPB2), PV05_08738 (A0A0D2EER7), PV05_05193 (A0A0D2EMA6)
  a myo-inositol phosphate + H2O = myo-inositol + phosphate [RHEA:24056]
